Glycolate biosynthesis in Cereibacter ovatus

Class: Organic acid metabolism. Proteins placed by automatic annotation (unreviewed entries).

Sub-pathway: glycolate from 2-phosphoglycolate
Step 1 of 1: phosphoglycolate phosphatase (EC 3.1.3.18). Genes: SAMN05878503_11273 (A0A285CZS7)
  2-phosphoglycolate + H2O = glycolate + phosphate [RHEA:14369]
